A KEGG organism pathway
Organism: Rahnella aceris Y9602 (Prokaryotes > Bacteria > Enterobacteria > Rahnella)
Derived from the reference map by orthology, which does not show that the pathway is active here.

Reaction sequence 1:
(1) Acetyl-CoA <=> Acetyl phosphate. Acetyl-CoA + Orthophosphate <=> CoA + Acetyl phosphate (R00230, EC 2.3.1.8). Catalysed by phosphate acetyltransferase: Rahaq_1251.
(2) Acetyl phosphate <=> Acetate. ATP + Acetate <=> ADP + Acetyl phosphate (R00315, EC 2.7.2.1). Catalysed by acetate kinase: Rahaq_1252.

Further reactions:
* Taurine => 5-L-Glutamyl-taurine. (5-L-Glutamyl)-peptide + Taurine <=> Peptide + 5-L-Glutamyl-taurine (R01687, EC 2.3.2.2). Catalysed by gamma-glutamyltranspeptidase / glutathione hydrolase: Rahaq_2408, Rahaq_3388.

The pathway described above: Taurine and hypotaurine metabolism - Rahnella aceris Y9602
KEGG pathway rah00430
Class: Metabolism > Metabolism of other amino acids

Modules complete in this genome:
* Phosphate acetyltransferase-acetate kinase pathway, acetyl-CoA => acetate (M00579)
